Oxidoreductases: acting on a sulfur group of donors (EC 1.8) in the metabolic network seed_Seed224326_1 of Borreliella burgdorferi (strain ATCC 35210 / DSM 4680 / CIP 102532 / B31) (Borrelia burgdorferi)

- NADPH:oxidized-thioredoxin oxidoreductase (rxn05289): NADP(+) + Thioredoxin <=> NADPH + trdox [cytoplasm]. Genes: peg.899. EC 1.8.1.9
